Glycogen biosynthesis in Saccharomyces cerevisiae x Saccharomyces kudriavzevii VIN7

Class: Glycan biosynthesis. Proteins placed by automatic annotation (unreviewed entries).

Member: glycogen(starch) synthase (EC 2.4.1.11). Genes: VIN7_3376 (H0GKH7), VIN7_6893 (H0GUB5)
  [(1->4)-alpha-D-glucosyl](n) + UDP-alpha-D-glucose = [(1->4)-alpha-D-glucosyl](n+1) + UDP + H(+) [RHEA:18549]
Other members. Genes: VIN7_6640 (H0GTP9)
